L-homocysteine biosynthesis in Thermobifida cellulosilytica TB100

Class: Amino-acid biosynthesis. Proteins placed by automatic annotation (unreviewed entries).

Other members. Genes: AC529_19135 (A0A147KD30)
